Heparin biosynthesis in Folsomia candida

Class: Glycan metabolism. Proteins placed by automatic annotation (unreviewed entries).

Other members. Genes: Fcan01_27560 (A0A226CWD8)
